# DUSP14
Organism: Homo sapiens
Modification: phosphorylation
Evidence: text mining, prediction, high-throughput screens or automatic expansion of pathway diagrams; not curated as such by hand; the effect may be indirect
Protein name: Dual specificity protein phosphatase 14

Proteins and sites reported downstream:
1. MAP3K7: Thr187 [REACH; PMID 23229544, 26302245]